Organism: Lonicera japonica
Source: MapMan bin assignment (PLAZA 5.0)

Adaptor protein (4):
Lj3A866T72, Lj5A243T103, Lj6C742T5, Lj9A317T76

Regulatory protein (2):
Lj4A820G41, Lj4C820T9

Uncoating protein (9):
Lj1A108T44, Lj2A1109T72, Lj2A1109T73, Lj2A456T55, Lj2C322G11, Lj4A37G88, Lj4A43T54, Lj4A684G33, Lj4A783G82

Assembly protein (2):
Lj3P859T32, Lj6P731T43

MapMan bin: Vesicle trafficking > post-Golgi trafficking > clathrin coated vesicle (CCV) machinery > CCV accessory factor activities
Identifier: 22.3.1.8
Parent bin: Vesicle trafficking > post-Golgi trafficking > clathrin coated vesicle (CCV) machinery
Child terms with annotated genes: Vesicle trafficking > post-Golgi trafficking > clathrin coated vesicle (CCV) machinery > CCV accessory factor activities > adaptor protein (ECA1/2) (4); Vesicle trafficking > post-Golgi trafficking > clathrin coated vesicle (CCV) machinery > CCV accessory factor activities > regulatory protein (MTV1) (2); Vesicle trafficking > post-Golgi trafficking > clathrin coated vesicle (CCV) machinery > CCV accessory factor activities > clathrin uncoating protein (AUL) (9); Vesicle trafficking > post-Golgi trafficking > clathrin coated vesicle (CCV) machinery > CCV accessory factor activities > clathrin assembly protein (PICALM9) (2)
